EMBL GEMs Marivirga tractuosa DSM 4126: genome-scale metabolic model of Marivirga tractuosa DSM 4126
Built automatically with CarveMe from the RefSeq genome (Machado et al. 2018, PMID 30192979).

The model has 1422 reactions, 1059 metabolites and 630 genes. Metabolites by compartment: cytosol 771, periplasm 157, extracellular space 131.
The model file names no subsystems; reactions are grouped by the subsystem or pathway that their identifiers have in BiGG, VMH, KEGG or MetaCyc, so a group may be only a fragment of its pathway.

Subsystems (reactions, genes):
- Exchange and demand reactions: 130, 0
- Cell Envelope Biosynthesis: 125, 37
- Cofactor and Prosthetic Group Biosynthesis: 113, 94
- Nucleotide Salvage Pathway: 88, 48
- Glycerophospholipid metabolism: 85, 9
- Transport, Inner Membrane: 73, 22
- Alternate Carbon Metabolism: 61, 41
- Transport, Outer Membrane Porin: 61, 5
- Lipopolysaccharide Biosynthesis / Recycling: 46, 30
- Transport: 46, 29
- Membrane Lipid Metabolism: 40, 24
- Transport, extracellular: 36, 24
- Murein Recycling: 28, 11
- Arginine and proline metabolism: 23, 20
- Tyrosine, Tryptophan, and Phenylalanine Metabolism: 22, 24
- Inorganic Ion Transport and Metabolism: 22, 14
- Purine and Pyrimidine Biosynthesis: 21, 20
- Valine, leucine, and isoleucine metabolism: 20, 15
- Methionine Metabolism: 19, 16
- Glycolysis / Gluconeogenesis: 19, 28
- Lysine metabolism: 16, 8
- Histidine metabolism: 15, 17
- Reactions with no subsystem: 15, 11
- Transport, Outer Membrane: 13, 7
- Amino acids and related molecules: 13, 8
- Threonine and Lysine Metabolism: 13, 17
- Cysteine Metabolism: 12, 20
- Murein Biosynthesis: 10, 5
- Citric Acid Cycle: 9, 12
- Folate Metabolism: 9, 8
- Aromatic Compound degradation: 8, 3
- Oxidative Phosphorylation: 8, 10
- Glycine and Serine Metabolism: 8, 11
- 4 hydroxyphenylacetate catabolism: 7, 3
- Lipids: 7, 7
- Pentose phosphate pathway: 7, 7
- Glutamate metabolism: 7, 10
- Anaplerotic Reactions: 7, 8
- Nitrogen metabolism: 6, 3
- Tyrosine metabolism: 5, 3
- Aromatic Compounds Degradation, B Ketoadipate pathway: 5, 1
- Alanine and Aspartate Metabolism: 5, 8
- Glucan Metabolism: 5, 2
- NAD Metabolism: 5, 3
- Nucleotide Metabolism: 4, 4
- Amino Acid Metabolism: 4, 4
- Sulfur metabolism: 4, 4
- Pyrimidine metabolism: 4, 3
- Valine, leucine and isoleucine degradation: 4, 2
- Central Metabolism: 4, 8
- Fatty Acid Degradation: 3, 4
- Riboflavin metabolism: 3, 2
- Pyruvate metabolism: 3, 2
- Butanoate metabolism: 3, 3
- TCA cycle: 3, 5
- Purine metabolism: 3, 1
- Fatty acid activation: 3, 2
- Carbohydrates and related molecules: 3, 1
- Glycine, serine, alanine, and threonine metabolism: 3, 2
- Glyoxylate Metabolism: 3, 1
- Fatty acid synthesis: 3, 2
- Vitamins and Cofactor Biosynthesis: 2, 2
- Propanoate metabolism: 2, 2
- Nucleotides: 2, 3
- Glycerolipid metabolism: 2, 3
- Membrane bioenergetics: 2, 1
- Folate biosynthesis: 2, 2
- Glyoxylate and dicarboxylate metabolism: 2, 2
- Methylglyoxal Metabolism: 2, 4
- Starch and sucrose metabolism: 2, 2
- Biomass and maintenance functions: 2, 3
- Gluconeogenesis: 2, 2
- Fatty Acid Metabolism: 2, 0
- Respiration: 2, 2
- Pentose and glucuronate interconversions: 2, 1
- Glycogen and sucrose metabolism: 2, 1
- Ubiquinone and other terpenoid-quinone biosynthesis: 1, 1
- Benzoate degradation: 1, 1
- Urea cycle and metabolism of amino groups: 1, 1
- Aminosugars metabolism: 1, 0
- Carbohydrate Metabolism: 1, 0
- Nucleotides and nucleic acids: 1, 1
- IMP Biosynthesis: 1, 2
- Tryptophan metabolism: 1, 1
- Starch metabolism: 1, 1
- Phenylalanine, tyrosine and tryptophan biosynthesis: 1, 2
- Other Amino Acid Metabolism: 1, 1
- UTP/CTP de novo Synthesis: 1, 1
- Phenylacetyl-CoA pathway: 1, 0
- Tetrahydrobiopterin: 1, 0
- Cellulose Metabolism: 1, 1
- Energy Metabolism: 1, 0
- Glycolysis: 1, 2
- Glycine, serine and threonine metabolism: 1, 0
- One carbon pool by folate: 1, 2
- Putative Transporters: 1, 0
- Glycogen Metabolism: 1, 1
- Calvin cycle/Pentose phosphate pathway: 1, 0
- Glutathione metabolism: 1, 2
- Citrate cycle (TCA cycle): 1, 1
- Fatty acid elongation: 1, 2
- Channel-type facilitator: 1, 6
- Laminarine Metabolism: 1, 1
- Terpenoid backbone biosynthesis: 1, 1
- Inositol phosphate metabolism: 1, 0
- 1 2 Propanediol Catabolism: 1, 0
- Nicotinate and nicotinamide metabolism: 1, 1
- Other: 1, 0
- Nitrite metabolism: 1, 1
- Aromatic Acid Breakdown: 1, 1
- Phenylalanine metabolism: 1, 5
- Homogentisate Pathway: 1, 1
- Redox Metabolism: 1, 1
- Vitamin B6 metabolism: 1, 1
- Pyridoxine Metabolism: 1, 1
- Alternate Carbon source: 1, 0
- Lipopolysaccharide biosynthesis: 1, 1
- Cofactor and Prosthetic Group Metabolism: 1, 3

Biomass reaction Biomass reaction: 0.000215957 10-Formyltetrahydrofolate + 0.497466 L-Alanine + 0.000215957 S-Adenosyl-L-methionine + 0.286451 L-Arginine + 0.233442 L-Asparagine + 0.233442 L-Aspartate + 52.4155 ATP + 0.00504062 Calcium + 0.00504062 Chloride + 0.000557809 Coenzyme A + 9.68419e-05 Co2+ + 0.129292 CTP + 0.000686609 Cu2+ + 0.0886878 L-Cysteine + 0.0253397 DATP + 0.0261638 DCTP + 0.0261638 DGTP + 0.0253397 DTTP + 0.000215957 Flavin adenine dinucleotide oxidized + 0.00650293 Fe2+ + 0.00756142 Fe3+ + 0.254849 L-Glutamine + 0.254849 L-Glutamate + 0.59329 Glycine + 0.208303 GTP + 47.0666 H2O + 0.0917461 L-Histidine + 0.281354 L-Isoleucine + 0.189029 Potassium + 0.436303 L-Leucine + 0.332324 L-Lysine + 0.148832 L-Methionine + 0.00840103 Magnesium + 0.000215957 5,10-Methylenetetrahydrofolate + 0.000669178 Mn2+ + 9.68419e-05 Menaquinol 8 + 0.00177318 Nicotinamide adenine dinucleotide + 0.000432883 Nicotinamide adenine dinucleotide phosphate + 0.179414 L-Phenylalanine + 0.214074 L-Proline + 0.000215957 Pyridoxal 5'-phosphate + 0.000215957 Riboflavin + 0.208977 L-Serine + 0.004201 Sulfate + 0.000215957 5,6,7,8-Tetrahydrofolate + 0.000215957 Thiamine diphosphate + 0.245675 L-Threonine + 0.0550478 L-Tryptophan + 0.133541 L-Tyrosine + 0.0968419 Undecaprenyl-diphospho-N-acetylmuramoyl-(N-acetylglucosamine)-L-ala-D-glu-meso-2,6-diaminopimeloyl-D-ala-D-ala + 0.139553 UTP + 0.409798 L-Valine + 0.000330231 Zinc => 52.2462 ADP + 52.2462 H+ + 52.242 Phosphate + 0.749462 Diphosphate